# Phosphonate and phosphinate metabolism - Chiloscyllium plagiosum (whitespotted bambooshark)
KEGG pathway cpla00440
Organism: Chiloscyllium plagiosum (whitespotted bambooshark) (Eukaryotes > Animals > other Vertebrates > Cartilaginous fishes)
Genes are placed on KEGG's reference pathway by orthology. The organism may not use every step.
Class: Metabolism > Metabolism of other amino acids

Natural products containing carbon-phosphorous bonds, so-called C-P compounds, are derivatives of phosphonate and phosphinate with substitution of alkyl group for hydrogen of phosphorus-hydrogen bonds. C-P compounds have been found in many organisms, but only protists and bacteria, mostly Actinobacteria, have biosynthetic capacity. A common reaction in the biosynthetic pathway is C-P bond forming reaction from phosphoenolpyruvate (PEP) to phosphonopyruvate (PnPy) catalyzed by PEP phosphomutase. 2-Aminoethylphosphonate (AEP) is the most abundant C-P compound in the natural world. AEP derivatives include phosphonoprotein, phosphonoglycan, and phosphonolipid. Other known C-P compounds are bioactive substances used in medicine (antibiotics) and agriculture (herbicide) such as fosfomycin, FR-33289, rhizocticin, and bialaphos.

Reactions
- 2-Aminoethylphosphonate => CMP-2-aminoethylphosphonate. CTP + 2-Aminoethylphosphonate <=> Diphosphate + CMP-2-aminoethylphosphonate (R04247, EC 2.7.7.14). Catalysed by ethanolamine-phosphate cytidylyltransferase: pcyt2 (122562244).
- CMP-2-aminoethylphosphonate => Diacylglyceryl-2-aminoethylphosphonate. CMP-2-aminoethylphosphonate + 1,2-Diacyl-sn-glycerol <=> CMP + Diacylglyceryl-2-aminoethylphosphonate (R04920, EC 2.7.8.1). Catalysed by ethanolaminephosphotransferase: selenoi (122540463); choline/ethanolamine phosphotransferase: 122563337.
- N-Trimethyl-2-aminoethylphosphonate => CMP-N-trimethyl-2-aminoethylphosphonate. CTP + N-Trimethyl-2-aminoethylphosphonate <=> Diphosphate + CMP-N-trimethyl-2-aminoethylphosphonate (R02590, EC 2.7.7.15). Catalysed by choline-phosphate cytidylyltransferase: pcyt1ba (122555086), 122556129.
- CMP-N-trimethyl-2-aminoethylphosphonate => Diacylglyceryl-N-trimethyl-2-aminoethylphosphonate. CMP-N-trimethyl-2-aminoethylphosphonate + 1,2-Diacyl-sn-glycerol <=> CMP + Diacylglyceryl-N-trimethyl-2-aminoethylphosphonate (R04922, EC 2.7.8.2). Catalysed by diacylglycerol cholinephosphotransferase: 122559338; choline/ethanolamine phosphotransferase: 122563337.

Compounds on the reference map, across all species
Pyruvate; Acetate; Glycine; Formate; Phosphoenolpyruvate; Acetaldehyde; D-Ribose 5-phosphate; D-Ribose 1,5-bisphosphate; Methane; 3-Phosphonopyruvate; Phosphonoacetaldehyde; 2-Aminoethylphosphonate; L-Phosphinothricin; 2-Amino-3-phosphonopropanoate; CMP-2-aminoethylphosphonate; CMP-N-trimethyl-2-aminoethylphosphonate; Diacylglyceryl-2-aminoethylphosphonate; Diacylglyceryl-N-trimethyl-2-aminoethylphosphonate; Lipophosphonoglycan; (2-Amino-1-hydroxyethyl)phosphonate; N-Monomethyl-2-aminoethylphosphonate; N-Dimethyl-2-aminoethylphosphonate; Ceramide 2-aminoethylphosphonate; Phosphonoacetate; Ciliatocholate; 1-Carboxyvinyl carboxyphosphonate; 3-(Hydrohydroxyphosphoryl)pyruvate; 2-Hydroxyethylphosphonate; Hydroxymethylphosphonate; Phosphonoformate; Bialaphos; N-Trimethyl-2-aminoethylphosphonate; Rhizocticin B; 2-Oxo-4-phosphonobutanoate; FR 900098; Formylphosphonate; Rhizocticin A; Phosphonoformyl-CMP; 2-Phosphinomethylmalate; Deamino-alpha-keto-demethylphosphinothricin; N-Acetyldemethylphosphinothricin; N-Acetyldemethylphosphinothricin tripeptide; N-Acetylbialaphos; N-Acetylphosphinothricin; Rhizocticin C; Rhizocticin D; Demethylphosphinothricin; Methylphosphonate; alpha-D-Ribose 1-methylphosphonate 5-triphosphate; alpha-D-Ribose 1-methylphosphonate 5-phosphate; alpha-D-Ribose 1,2-cyclic phosphate 5-phosphate; D-Ribose 2,5-bisphosphate; 3-Phosphinomethylmalate; 2-Acetamidoethylphosphonate; N-Ethylacetamide; (R)-2-(Phosphonomethyl)malate

Related pathways
- Glycolysis / Gluconeogenesis; Pentose phosphate pathway; Glycine, serine and threonine metabolism
